Sulfur metabolism in Desulfocapsa sulfexigens DSM 10523
Subsystem of EMBL GEMs Desulfocapsa sulfexigens DSM 10523, a genome-scale metabolic model of Desulfocapsa sulfexigens DSM 10523. It holds 3 reactions and 2 genes.
The model file names no subsystems; reactions are grouped by the subsystem or pathway that their identifiers have in BiGG, VMH, KEGG or MetaCyc, so a group may be only a fragment of its pathway.

reaction | equation | compartment | EC | gene rule | PMID
Thiosulfate Reductase | 2 Reduced glutathione + Thiosulfate <=> Oxidized glutathione + Hydrogen sulfide + Sulfite | cytosol | 2.8.1.3 | - | -
Sulfite reductase (ferredoxin dependent) | 8 H+ + Sulfite + 3 Ferredoxin (reduced form 4:2) => 3 H2O + Hydrogen sulfide + 3 Ferredoxin (oxidized form 4:2) | cytosol | - | WP_015402661.1 and WP_015405470.1 | -
Sulfite reductase (NADPH2) | 5 H+ + 3 Nicotinamide adenine dinucleotide phosphate - reduced + Sulfite => 3 H2O + Hydrogen sulfide + 3 Nicotinamide adenine dinucleotide phosphate | cytosol | 1.8.1.2 | WP_015402661.1 and WP_015405470.1 | -